One subsystem of Gut microbiome atlas model msp_0643, a genome-scale metabolic model of unclassified Clostridiales 5 (metagenomic species pangenome msp_0643): 13 reactions.
The model file names no subsystems; reactions are grouped by the subsystem or pathway that their identifiers have in BiGG, VMH, KEGG or MetaCyc, so a group may be only a fragment of its pathway.

- L-Serine → NH3 + Pyruvate in the cytosol. L-serine ammonia-lyase (EC 4.2.1.13, 4.3.1.15, 4.3.1.17, 4.3.1.19), no gene assigned.
- D-Serine → NH3 + Pyruvate in the cytosol. D-serine ammonia-lyase (EC 4.3.1.18), no gene assigned.
- ATP + L-Aspartate + H+ ⇌ ADP + 4-Phospho-L-aspartate in the cytosol. ATP:L-aspartate 4-phosphotransferase (EC 2.7.2.4), no gene assigned.
- NADP + Phosphate + L-Aspartate4-semialdehyde ⇌ NADPH + 4-Phospho-L-aspartate in the cytosol. L-Aspartate-4-semialdehyde:NADP+ oxidoreductase (phosphorylating) (EC 1.2.1.11), no gene assigned.
- H2O + O2 + Sarcosine → H2O2 + Glycine + Formaldehyde in the cytosol. Sarcosine:oxygen oxidoreductase (demethylating) (EC 1.5.3.1), no gene assigned.
- 2-Oxoglutarate + Glycine ⇌ L-Glutamate + Glyoxalate in the cytosol. Glycine:2-oxoglutarate aminotransferase (EC 2.6.1.4), no gene assigned.
- 2-Oxoglutarate + phosphoserine ⇌ L-Glutamate + 3-Phosphonooxypyruvate in the cytosol. 3-Phosphoserine:2-oxoglutarate aminotransferase (EC 2.6.1.52), no gene assigned.
- NADH + H+ + 3-Phosphonooxypyruvate → NAD + 3-Phosphoglycerate in the cytosol. 3-Phospho-D-glycerate:NAD+ 2-oxidoreductase (EC 1.1.1.95), no gene assigned.
- Glycine + Acetaldehyde → L-Threonine in the cytosol. L-Threonine acetaldehyde-lyase (EC 4.1.2.5), no gene assigned.
- H2O + Cystathionine ⇌ NH3 + L-Cysteine + 2-Oxobutyrate in the cytosol. L-Cystathionine Lysteine-lyase (deaminating) (EC 4.4.1.1), no gene assigned.
- ATP + L-Homoserine → ADP + O-Phospho-L-homoserine in the cytosol. ATP:L-homoserine O-phosphotransferase (EC 2.7.1.39), no gene assigned.
- H2O + O-Phospho-L-homoserine → Phosphate + H+ + L-Threonine in the cytosol. O-Phospho-L-homoserine phospho-lyase (adding water) (EC 4.2.3.1, 4.2.99.2), no gene assigned.
- L-Allothreonine → Glycine + Acetaldehyde in the cytosol. L-Allothreonine acetaldehyde-lyase (EC 4.1.2.5), no gene assigned.

Subsystem: Glycine, serine and threonine metabolism